Organism: Izhakiella australiensis. Proteins placed by automatic annotation (unreviewed entries).

Sub-pathway: carbamoyl phosphate from L-arginine
Step 1 of 2: arginine deiminase (EC 3.5.3.6). Genes: arcA (BTJ39_14560, A0A1S8YJ96)
  L-arginine + H2O = L-citrulline + NH4(+) [RHEA:19597]

Pathway: L-arginine degradation via ADI pathway (amino-acid degradation) in Izhakiella australiensis.
